avenacin biosynthesis, initial reactions

Organism: Zea mays CML69
Source: MaizeGDB_E2P2_CML69 E2P2 pathway table (computationally predicted pathway/genome database)

Steps:
1. (3S)-2,3-epoxy-2,3-dihydrosqualene => β-amyrin (EC 5.4.99.39; RXN-7570)
   enzyme: beta-amyrin synthase, encoded by Zm00020ab030070, Zm00020ab030090, Zm00020ab203490, Zm00020ab229830
2. (3S)-2,3-epoxy-2,3-dihydrosqualene => cycloartenol (EC 5.4.99.8; CYCLOARTENOL-SYNTHASE-RXN)
   enzyme: cycloartenol synthase, encoded by Zm00020ab211170, Zm00020ab234750, Zm00020ab266960, Zm00020ab341280, Zm00020ab420550

Genes (9): Zm00020ab030070, Zm00020ab030090, Zm00020ab203490, Zm00020ab229830, Zm00020ab211170, Zm00020ab234750, Zm00020ab266960, Zm00020ab341280, Zm00020ab420550

Identifier: PWY-6115
Pathway class: Triterpenoid Biosynthesis
Linked pathways: cycloartenol -> phytosterol biosynthesis (plants); (3S)-2,3-epoxy-2,3-dihydrosqualene -> epoxysqualene biosynthesis
Evidence in the reference record: computational

Summary (from the reference record of this pathway):
avenacin is a antifungal saponins in which the aglycones are β-amyrin-derived pentacyclic triterpenoids esterified with either N-methylanthranilic acid or benzoic acid, and the sugar unit is a branched trisaccharide. They are found exclusively in Avena oat roots and have been implicated in the resistance of Avena seedlings to the fungal soil pathogen Gaeumannomyces graminis var. tritici, the causal agent of `take-all' disease of wheat and barley. The pentacyclic triterpenoid part of the avenacins, in common with the tetracyclic triterpenoid ring system of the phytosterols and their conjugates, is formed from mevalonic acid by way of isopentenyl diphosphate, farnesyl diphosphate and 2,3-oxidosqualene. The avenacin and phytosterol pathways then diverge with the cyclization of (3S)-2,3-epoxy-2,3-dihydrosqualene to form the β-amyrin needed for avenacin biosynthesis and the cycloartenol needed for phytosterol biosynthesis. The formation of avenacin from β-amyrin requires: (i) extensive oxyfunctionalization of the pentacyclic triterpenoid nucleus of b- amyrin, (ii) esterification of the partly or fully functionalized β-amyrin nucleus with either N-methylanthranilic acid, avenacin A-1 and B-1 or benzoic acid avenacin A-2 and B-2 [PMID 10872206].
